A KEGG organism pathway
Organism: Colletotrichum fioriniae (Eukaryotes > Fungi > Ascomycetes > Sordariomycetes)
Projected from a reference pathway through KEGG orthologs, so not all of it need apply to this organism.

Interactions and regulation (reference wiring, genes placed by orthology)
* CFIO01_04958 [PEX1] is linked to CFIO01_06183 [PEX6] (relation type not given).
* CFIO01_13304 [PEX7] is linked to CFIO01_10936 [PEX5] (relation type not given).
* CFIO01_10936 [PEX5] is linked to CFIO01_10134 [PEX14] (relation type not given).
* CFIO01_10681 [PEX13] is linked to CFIO01_10134 [PEX14] (relation type not given).

Genes
* CFIO01_05099: peroxisomal membrane protein [K13335]
* CFIO01_12632: peroxin-3 [K13336]
* CFIO01_01955: Pex19 protein family [K13337]
* CFIO01_04958: ATPase [K13338; EC 3.6.4.-]
* CFIO01_06183: peroxisomal biogenesis factor 6 [K13339; EC 3.6.4.-]
* CFIO01_13304: WD repeat domain-containing protein [K13341]
* CFIO01_10936: tetratricopeptide [K13342]
* CFIO01_10134: hypothetical protein [K13343]
* CFIO01_10681: Pex13 protein [K13344]
* CFIO01_13424: Pex2/Pex12 amino terminal region [K13345]
* CFIO01_12829: Pex2/Pex12 amino terminal region [K13346; EC 2.3.2.27]
* CFIO01_08365: Pex2/Pex12 amino terminal region [K06664; EC 2.3.2.27, 2.3.2.36]
* CFIO01_10303: sym-1 [K13348]
* CFIO01_10946: peroxisomal membrane protein 24 [K13350]
* CFIO01_10913: peroxisomal biogenesis factor 11 [K13352]
* CFIO01_07229: hypothetical protein [K13354]
* CFIO01_09077: CoA-transferase family III [K01796; EC 5.1.99.4]
* CFIO01_01688: phytanoyl-CoA hydroxylase [K00477; EC 1.14.11.18]
* CFIO01_00732: phytanoyl-CoA hydroxylase [K00477; EC 1.14.11.18]
* CFIO01_01963: phytanoyl-CoA dioxygenase [K00477; EC 1.14.11.18]
* CFIO01_11740: acyl-CoA oxidase [K00232; EC 1.3.3.6]
* CFIO01_13361: nonspecific lipid-transfer protein [K08764; EC 2.3.1.176]
* CFIO01_08118: acetyl-CoA acetyltransferase [K07513; EC 2.3.1.16]
* CFIO01_09820: acetyl-CoA acetyltransferase [K07513; EC 2.3.1.16]
* CFIO01_02175: acetyl-CoA acetyltransferase [K07513; EC 2.3.1.16]
* CFIO01_08910: enoyl-CoA hydratase/isomerase [K12663; EC 5.3.3.21]
* CFIO01_01605: ABC transporter transmembrane region 2 [K15628; EC 7.6.2.4]
* CFIO01_05012: ABC transporter transmembrane region 2 [K15628; EC 7.6.2.4]
* CFIO01_04371: AMP-binding enzyme [K01897; EC 6.2.1.3]
* CFIO01_13349: AMP-binding enzyme [K01897; EC 6.2.1.3]
* CFIO01_00491: AMP-binding enzyme [K01897; EC 6.2.1.3]
* CFIO01_11453: AMP-binding enzyme [K01897; EC 6.2.1.3]
* CFIO01_03286: long-chain-fatty-acid-CoA ligase [K01897; EC 6.2.1.3]
* CFIO01_03123: enoyl-CoA hydratase/isomerase [K13239; EC 5.3.3.8]
* CFIO01_12838: NUDIX domain-containing protein [K03426; EC 3.6.1.22]
* CFIO01_12737: choline/Carnitine O-acyltransferase [K00624; EC 2.3.1.7]
* CFIO01_04540: choline/Carnitine O-acyltransferase [K00624; EC 2.3.1.7]
* CFIO01_10538: mevalonate kinase [K00869; EC 2.7.1.36]
* CFIO01_06565: alanine-glyoxylate aminotransferase [K00830; EC 2.6.1.44, 2.6.1.45, 2.6.1.51]
* CFIO01_08563: FAD dependent oxidoreductase [K00273; EC 1.4.3.3]
* CFIO01_11282: FAD dependent oxidoreductase [K00273; EC 1.4.3.3]
* CFIO01_12986: hypothetical protein [K00273; EC 1.4.3.3]
* CFIO01_08378: hypothetical protein [K00273; EC 1.4.3.3]
* CFIO01_12107: isocitrate dehydrogenase [K00031; EC 1.1.1.42]
* CFIO01_08111: FAD dependent oxidoreductase [K00306; EC 1.5.3.1, 1.5.3.7]
* CFIO01_00379: fructosyl amino acid oxidase [K00306; EC 1.5.3.1, 1.5.3.7]
* CFIO01_08730: FAD dependent oxidoreductase [K00306; EC 1.5.3.1, 1.5.3.7]
* CFIO01_04831: hypothetical protein [K00306; EC 1.5.3.1, 1.5.3.7]
* CFIO01_11622: FAD dependent oxidoreductase [K00306; EC 1.5.3.1, 1.5.3.7]
* CFIO01_08734: hypothetical protein [K00306; EC 1.5.3.1, 1.5.3.7]
* CFIO01_11894: FAD dependent oxidoreductase [K00306; EC 1.5.3.1, 1.5.3.7]
* CFIO01_05030: hypothetical protein [K00306; EC 1.5.3.1, 1.5.3.7]
* CFIO01_07947: FAD dependent oxidoreductase [K00306; EC 1.5.3.1, 1.5.3.7]
* CFIO01_04287: hypothetical protein [K01640; EC 4.1.3.4]
* CFIO01_04741: FMN-dependent dehydrogenase [K11517; EC 1.1.3.15]
* CFIO01_01944: hypothetical protein [K11517; EC 1.1.3.15]
* CFIO01_04346: catalase [K03781; EC 1.11.1.6]
* CFIO01_05921: catalase [K03781; EC 1.11.1.6]
* CFIO01_12093: catalase [K03781; EC 1.11.1.6]
* CFIO01_13562: catalase [K03781; EC 1.11.1.6]
* CFIO01_02926: superoxide dismutase [K04565; EC 1.15.1.1]
* CFIO01_02672: iron/manganese superoxide dismutase [K04564; EC 1.15.1.1]
* CFIO01_07112: iron/manganese superoxide dismutase [K04564; EC 1.15.1.1]
* CFIO01_12981: superoxide dismutase [K04564; EC 1.15.1.1]
* CFIO01_00348: nitric oxide synthase [K13241; EC 1.14.13.39]
* CFIO01_02421: epoxide hydrolase [K08726; EC 3.3.2.10, 3.1.3.76]
* CFIO01_01948: hypothetical protein [K08726; EC 3.3.2.10, 3.1.3.76]
* CFIO01_11995: hypothetical protein [K08726; EC 3.3.2.10, 3.1.3.76]
* CFIO01_04356: hypothetical protein [K08726; EC 3.3.2.10, 3.1.3.76]
* CFIO01_06499: hypothetical protein [K08726; EC 3.3.2.10, 3.1.3.76]
* CFIO01_04805: xanthine dehydrogenase [K00106; EC 1.17.1.4, 1.17.3.2]

This pathway is Peroxisome - Colletotrichum fioriniae.
KEGG pathway cfj04146
Class: Cellular Processes > Transport and catabolism
